Organism: Diaporthe ampelina. Proteins placed by automatic annotation (unreviewed entries).

Sub-pathway: acetoacetyl-CoA from succinyl-CoA
Step 1 of 1: 3-oxoacid CoA-transferase (EC 2.8.3.5). Genes: UCDDA912_g06274 (A0A0G2HF95), UCDDA912_g03957 (A0A0G2HLY1)
  a 3-oxo acid + succinyl-CoA = a 3-oxoacyl-CoA + succinate [RHEA:24564]

Pathway: succinyl-CoA degradation (ketone metabolism) in Diaporthe ampelina.
